GMP biosynthesis in Dicrurus megarhynchus

Class: Purine metabolism. Proteins placed by automatic annotation (unreviewed entries).

Sub-pathway: GMP from XMP (L-Gln route)
Step 1 of 1: GMP synthase (glutamine-hydrolyzing) (EC 6.3.5.2). Genes: Gmps (DICMEG_R15066, A0A7K9ZRC5)
  XMP + L-glutamine + ATP + H2O = GMP + L-glutamate + AMP + diphosphate + 2 H(+) [RHEA:11680]
